Trpa1
Organism: Rattus norvegicus (translated from human by orthology)
Modification: phosphorylation
Evidence: text mining, prediction, high-throughput screens or automatic expansion of pathway diagrams; not curated as such by hand; the effect may be indirect
Protein name: Transient receptor potential cation channel subfamily A member 1

Proteins and sites reported downstream:
Nos3: Ser1176 [REACH; PMID 31161862]
Prkce: Ser729 [REACH; PMID 26171233]
Trpv1: Ser116 [REACH; PMID 24275229]